# ABC transporters - Nitratifractor salsuginis
KEGG pathway nsa02010
Organism: Nitratifractor salsuginis (Prokaryotes > Bacteria > Campylobacterota > Nitratifractor)
Projected from a reference pathway through KEGG orthologs, so not all of it need apply to this organism.
Class: Environmental Information Processing > Membrane transport

Interactions and regulation (reference wiring, genes placed by orthology)
* Key: -> activation, -| inhibition, => induced expression, =| repressed expression, --- binding, -+- dissociation, ..> indirect effect, -/- lost interaction, ... state change.
* Molybdate is linked to the complex of Nitsa_0139 [modC] + Nitsa_0140 [modB] + Nitsa_0141 [modA] (relation type not given)
* L-Amino acid is linked to the complex of Nitsa_1705 [aapP] + Nitsa_1704 [aapM] + Nitsa_1703 [aapQ] + Nitsa_1702 [aapJ] (relation type not given)
* Lipoprotein is linked to Nitsa_0517 [lolC_E_F] (relation type not given)
* Lipopolysaccharide is linked to the complex of Nitsa_1878 [lptB] + Nitsa_0292 [lptG] + Nitsa_0882 [lptF] (relation type not given)
* L-Valine/L-Leucine/L-Isoleucine is linked to the complex of Nitsa_0813 [livF] + Nitsa_0814 [livG] + Nitsa_0815 [livM] + Nitsa_0816 [livH] + Nitsa_0817 [livK] (relation type not given)
* Phospholipid is linked to the complex of Nitsa_1212 [mlaF] + Nitsa_1211 [mlaE] + Nitsa_1213 [mlaD] (relation type not given)
* Zinc cation is linked to the complex of Nitsa_0624 [znuC] + Nitsa_0623 [znuB] + Nitsa_0625 [znuA] (relation type not given)
* Cobalt ion is linked to the complex of Nitsa_0083 [cbiQ] + Nitsa_0081 [cbiM] + Nitsa_0084 [cbiO] + Nitsa_0082 [cbiN] (relation type not given)
* Nickel is linked to the complex of Nitsa_0083 [cbiQ] + Nitsa_0081 [cbiM] + Nitsa_0084 [cbiO] (relation type not given)

Genes
* Nitsa_0141: molybdenum ABC transporter, periplasmic molybdate-binding protein [K02020]
* Nitsa_0140: binding-protein-dependent transport systems inner membrane component [K02018]
* Nitsa_0139: ABC transporter related protein [K02017; EC 7.3.2.5]
* Nitsa_1213: Mammalian cell entry related domain protein [K02067]
* Nitsa_1211: protein of unknown function DUF140 [K02066]
* Nitsa_1212: ABC transporter related protein [K02065]
* Nitsa_1702: amino acid ABC transporter substrate-binding protein, PAAT family [K09969]
* Nitsa_1703: amino acid ABC transporter membrane protein 1, PAAT family [K09970]
* Nitsa_1704: amino acid ABC transporter membrane protein 2, PAAT family [K09971]
* Nitsa_1705: amino acid ABC transporter ATP-binding protein, PAAT family [K09972; EC 7.4.2.1]
* Nitsa_0817: Extracellular ligand-binding receptor [K01999]
* Nitsa_0816: amino acid/amide ABC transporter membrane protein 1, HAAT family [K01997]
* Nitsa_0815: amino acid/amide ABC transporter membrane protein 2, HAAT family [K01998]
* Nitsa_0814: amino acid/amide ABC transporter ATP-binding protein 1, HAAT family [K01995]
* Nitsa_0813: amino acid/amide ABC transporter ATP-binding protein 2, HAAT family [K01996]
* Nitsa_0625: periplasmic solute binding protein [K09815]
* Nitsa_0623: ABC-3 protein [K09816]
* Nitsa_0624: ABC transporter related protein [K09817; EC 7.2.2.20]
* Nitsa_0082: hypothetical protein [K02009]
* Nitsa_0081: cobalamin (vitamin B12) biosynthesis CbiM protein [K02007]
* Nitsa_0083: hypothetical protein [K02008]
* Nitsa_0084: ABC transporter related protein [K02006]
* Nitsa_0517: protein of unknown function DUF214 [K09808]
* Nitsa_0882: permease YjgP/YjgQ family protein [K07091]
* Nitsa_0292: permease YjgP/YjgQ family protein [K11720]
* Nitsa_1878: ABC transporter related protein [K06861; EC 7.5.2.5]
* Nitsa_0858: cell division protein FtsX [K09811]
* Nitsa_0857: ABC transporter related protein [K09812]
* Nitsa_0646: ABC transporter related protein [K11085; EC 7.5.2.6]
